MapMan bin: Multi-process regulation > ppGpp (hyperphosphorylated guanylate) signalling > bifunctional ppGpp synthetase and hydrolase (RSH)
Species: Solanum lycopersicum
Database: MapMan bin assignment (MapMan store resource 539)
Identifier: 27.13.2
Parent bin: Multi-process regulation > ppGpp (hyperphosphorylated guanylate) signalling

Genes assigned to this bin (1):
- LOC101251456 (probable GTP diphosphokinase RSH2, chloroplastic)
